A KEGG organism pathway
Organism: Aequorivita marisscotiae (Prokaryotes > Bacteria > Bacteroidota > Aequorivita)
Projected from a reference pathway through KEGG orthologs, so not all of it need apply to this organism.
Only part of this genome's gene assignments is listed here.

[Reactions]
3-Oxoadipyl-CoA => Succinyl-CoA + Acetyl-CoA. Succinyl-CoA + Acetyl-CoA <=> CoA + 3-Oxoadipyl-CoA (R00829, EC 2.3.1.16, 2.3.1.174). Catalysed by acetyl-CoA acyltransferase: QCQ61_14070; 3-oxoadipyl-CoA thiolase: pcaF (QCQ61_01715).
3-Oxopimeloyl-CoA => Glutaryl-CoA. 3-Oxopimeloyl-CoA + CoA <=> Glutaryl-CoA + Acetyl-CoA (R05586, EC 2.3.1.16). Catalysed by acetyl-CoA acyltransferase: QCQ61_14070.
Acetoacetyl-CoA => Acetyl-CoA. 2 Acetyl-CoA <=> CoA + Acetoacetyl-CoA (R00238, EC 2.3.1.16). Catalysed by acetyl-CoA acyltransferase: QCQ61_14070.

This pathway is Benzoate degradation - Aequorivita marisscotiae.
KEGG pathway aequ00362
Class: Metabolism > Xenobiotics biodegradation and metabolism
